Tryptophan metabolism in Sclerotinia sclerotiorum (strain ATCC 18683 / 1980 / Ss-1)
Subsystem of Path2Models BMID000000141736, a genome-scale metabolic model of Sclerotinia sclerotiorum (strain ATCC 18683 / 1980 / Ss-1). It holds 27 reactions and 27 genes.
The model assigns no subsystems; reactions are grouped by the KEGG pathway of their KEGG reaction, so a group may be only a fragment of its pathway. Arrows are two-way because the pipeline did not curate directions.

1. (S)-3-Hydroxybutanoyl-CoA hydro-lyase, EC 4.2.1.-, 4.2.1.116, 4.2.1.17, 4.2.1.55
   H2O + crotonoyl-CoA(4-) <-> (S)-3-hydroxybutanoyl-CoA(4-)  (intracellular)
   Genes: SS1G_00237

2. (S)-3-Hydroxybutanoyl-CoA:NAD+ oxidoreductase, EC 1.1.1.157, 1.1.1.211, 1.1.1.35
   H(+) + NADH(2-) + acetoacetyl-CoA(4-) <-> (S)-3-hydroxybutanoyl-CoA(4-) + NAD(+)  (intracellular)
   Genes: SS1G_00672

3. 2-oxoadipate dehydrogenase complex, EC 1.2.1.52, 1.2.4.2, 1.8.1.4, 2.3.1.61
   CoA + 2-oxoadipate(2-) + NAD(+) <-> NADH(2-) + CO(2) + glutaryl-CoA(5-)  (intracellular)
   Genes: SS1G_05934

4. Glutaryl-CoA:(acceptor) 2,3-oxidoreductase (decarboxylating), EC 1.3.8.6, 1.3.99.7
   CO(2) + crotonoyl-CoA(4-) + a reduced electron-transfer flavoprotein <-> Electron-transferring flavoprotein + glutaryl-CoA(5-)  (intracellular)
   Genes: SS1G_11174

5. 5-Hydroxykynurenamine decarboxy-lyase, EC 4.1.1.28
   H(+) + 5-hydroxy-L-kynurenine <-> CO(2) + 5-hydroxykynurenamine  (intracellular)
   Genes: SS1G_02607

6. 5-Hydroxy-L-tryptophan decarboxy-lyase, EC 4.1.1.28
   H(+) + 5-hydroxy-L-tryptophan zwitterion <-> CO(2) + serotonin  (intracellular)
   Genes: SS1G_02607

7. L-Tryptophan decarboxy-lyase, EC 4.1.1.28
   H(+) + L-tryptophan zwitterion <-> CO(2) + tryptaminium  (intracellular)
   Genes: SS1G_02607

8. 5-hydroxytryptamine:oxygen 2,3-dioxygenase (indole-decyclizing), EC 1.13.11.42, 1.13.11.52
   Formyl-5-hydroxykynurenamine <-> serotonin + dioxygen  (intracellular)
   Genes: SS1G_00858 or SS1G_08222 or SS1G_10307

9. R02670, EC 1.11.1.21, 1.11.1.6
   2 H(+) + 2 hydrogen peroxide + 2 superoxide + Cinnavalininate <-> 2 3-hydroxyanthranilate + 4 dioxygen  (intracellular)
   Genes: SS1G_00547 or SS1G_01081 or SS1G_02784 or SS1G_05200 or SS1G_05689 or SS1G_06186 or SS1G_09509

10. 3-Hydroxyanthranilate:oxygen 3,4-oxidoreductase (decyclizing), EC 1.13.11.6
   H(+) + cis,cis-2-amino-3-(3-oxoprop-1-enyl)but-2-enedioate <-> 3-hydroxyanthranilate + dioxygen  (intracellular)
   Genes: SS1G_04451

11. 3-Hydroxy-L-kynurenine hydrolase, EC 3.7.1.3
   H2O + 3-hydroxy-L-kynurenine zwitterion <-> H(+) + L-alanine zwitterion + 3-hydroxyanthranilate  (intracellular)
   Genes: SS1G_08223

12. Formylkynurenine hydrolase, EC 3.7.1.3
   H(+) + N-formylanthranilate + L-alanine zwitterion <-> N-formyl-L-kynurenine zwitterion + H2O  (intracellular)
   Genes: SS1G_08223

13. L-tryptophan:oxygen 2,3-oxidoreductase (decyclizing), EC 1.13.11.11, 1.13.11.52
   dioxygen + L-tryptophan zwitterion <-> N-formyl-L-kynurenine zwitterion  (intracellular)
   Genes: SS1G_00858 or SS1G_08222 or SS1G_10307

14. L-Kynurenine hydrolase, EC 3.7.1.3
   H2O + L-kynurenine zwitterion <-> H(+) + anthranilate + L-alanine zwitterion  (intracellular)
   Genes: SS1G_08223

15. RXN-10139.c, EC 2.6.1.-, 2.6.1.99
   pyruvate + L-tryptophan zwitterion <-> 3-(indol-3-yl)pyruvate + L-alanine zwitterion  (intracellular)
   Genes: SS1G_10035

16. L-Tryptophan:2-oxoglutarate aminotransferase, EC 2.6.1.27
   2-oxoglutarate + L-tryptophan zwitterion <-> 3-(indol-3-yl)pyruvate + L-glutamate  (intracellular)
   Genes: SS1G_10035

17. 5-Hydroxy-L-tryptophan:2-oxoglutarate aminotransferase, EC 2.6.1.27
   2-oxoglutarate + 5-hydroxy-L-tryptophan zwitterion <-> L-glutamate + 5-Hydroxyindolepyruvate  (intracellular)
   Genes: SS1G_10035

18. 3-Hydroxy-L-kynurenine:2-oxoglutarate aminotransferase, EC 2.6.1.7
   2-oxoglutarate + 3-hydroxy-L-kynurenine zwitterion <-> 4-(2-amino-3-hydroxyphenyl)-2,4-dioxobutanoate + L-glutamate  (intracellular)
   Genes: SS1G_14365

19. L-Kynurenine:2-oxoglutarate aminotransferase, EC 2.6.1.7
   2-oxoglutarate + L-kynurenine zwitterion <-> 4-(2-aminophenyl)-2,4-dioxobutanoate + L-glutamate  (intracellular)
   Genes: SS1G_14365

20. L-Tryptophan:oxygen oxidoreductase (deaminating), EC 1.4.3.2
   H2O + dioxygen + L-tryptophan zwitterion <-> NH4(+) + hydrogen peroxide + 3-(indol-3-yl)pyruvate  (intracellular)
   Genes: SS1G_10035

21. Indole-3-acetamide amidohydrolase, EC 3.5.1.4
   H2O + indole-3-acetamide <-> NH4(+) + indole-3-acetate  (intracellular)
   Genes: SS1G_02297 or SS1G_02392 or SS1G_14033

22. 3-Indoleacetonitrile aminohydrolase, EC 3.5.5.1
   H(+) + indole-3-acetonitrile + 2 H2O <-> H(+) + NH4(+) + indole-3-acetate  (intracellular)
   Genes: SS1G_10951

23. melatonin:oxygen 2,3-dioxygenase (indole-decyclizing), EC 1.13.11.42, 1.13.11.52
   melatonin + dioxygen <-> N1-acetyl-N2-formyl-5-methoxykynuramine  (intracellular)
   Genes: SS1G_00858 or SS1G_08222 or SS1G_10307

24. substrate,reduced-flaboprotein:oxygen oxidoreductase (RH-hydroxylating or -epoxidizing), EC 1.14.14.1
   H2O + an oxidized flavoprotein + 6-hydroxymelatonin <-> melatonin + a reduced flavoprotein + dioxygen  (intracellular)
   Genes: SS1G_11697

25. 5-hydroxy-L-tryptophan:oxygen 2,3-dioxygenase (indole-decyclizing), EC 1.13.11.42, 1.13.11.52
   dioxygen + 5-hydroxy-L-tryptophan zwitterion <-> 5-hydroxy-N-formylkynurenine  (intracellular)
   Genes: SS1G_00858 or SS1G_08222 or SS1G_10307

26. L-Kynurenine,NADPH:oxygen oxidoreductase (3-hydroxylating), EC 1.14.13.9
   H2O + NADP(+) + 3-hydroxy-L-kynurenine zwitterion <-> H(+) + L-kynurenine zwitterion + dioxygen + NADPH  (intracellular)
   Genes: SS1G_13120

27. Acetyl-CoA:acetyl-CoA C-acetyltransferase, EC 2.3.1.16, 2.3.1.9
   CoA + acetoacetyl-CoA(4-) <-> 2 acetyl-CoA(4-)  (intracellular)
   Genes: SS1G_02923 or SS1G_12152